Pathway: Benzoate degradation - Pseudomonas berkeleyensis MSPm1
KEGG pathway pber00362
Organism: Pseudomonas berkeleyensis MSPm1
Derived from the reference map by orthology, which does not show that the pathway is active here.
Only part of this genome's gene assignments is listed here.
Class: Metabolism > Xenobiotics biodegradation and metabolism

## Reactions
  2-Oxo-2,3-dihydrofuran-5-acetate => 3-Oxoadipate. 2-Oxo-2,3-dihydrofuran-5-acetate + H2O <=> 3-Oxoadipate (R02991, EC 3.1.1.24). Catalysed by 3-oxoadipate enol-lactonase: pcaD (HS968_04005).
  Cyclohexane-1-carboxylate => trans-4-Hydroxycyclohexanecarboxylate. Cyclohexane-1-carboxylate + 2 Reduced ferredoxin + Oxygen + 2 H+ <=> trans-4-Hydroxycyclohexanecarboxylate + 2 Oxidized ferredoxin + H2O (R13327, EC 1.14.15.40). Catalysed by ferredoxin, 2Fe-2S: fdx (HS968_20065).
  4-Hydroxybenzoyl-CoA => 4-Hydroxybenzoate. 4-Hydroxybenzoyl-CoA + H2O <=> 4-Hydroxybenzoate + CoA (R01301, EC 3.1.2.23). Catalysed by 4-hydroxybenzoyl-CoA thioesterase: ybgC (HS968_07405).
